# Valine, leucine and isoleucine degradation - Aquarana catesbeiana (American bullfrog)
KEGG pathway acat00280
Organism: Aquarana catesbeiana (American bullfrog) (Eukaryotes > Animals > Amphibians > Anura)
Genes are placed on KEGG's reference pathway by orthology. The organism may not use every step.
Class: Metabolism > Amino acid metabolism

[Leucine degradation, leucine => acetoacetate + acetyl-CoA (module M00036, complete in this genome)]
1) L-Leucine <=> 4-Methyl-2-oxopentanoate. L-Leucine + 2-Oxoglutarate <=> 4-Methyl-2-oxopentanoate + L-Glutamate (R01090, EC 2.6.1.42). Catalysed by branched-chain amino acid aminotransferase: 141110956, BCAT1 (141132710).
2) 4-Methyl-2-oxopentanoate + Enzyme N6-(lipoyl)lysine => [Dihydrolipoyllysine-residue (2-methylpropanoyl)transferase] S-(3-methylbutanoyl)dihydrolipoyllysine. 4-Methyl-2-oxopentanoate + Thiamin diphosphate <=> 3-Methyl-1-hydroxybutyl-ThPP + CO2 (R07601, EC 1.2.4.4). Catalysed by 2-oxoisovalerate dehydrogenase E1 component subunit alpha: BCKDHA (141107745); 2-oxoisovalerate dehydrogenase E1 component subunit beta: BCKDHB (141140068). Then: 3-Methyl-1-hydroxybutyl-ThPP + Enzyme N6-(lipoyl)lysine <=> [Dihydrolipoyllysine-residue (2-methylpropanoyl)transferase] S-(3-methylbutanoyl)dihydrolipoyllysine + Thiamin diphosphate (R07602, EC 1.2.4.4). Catalysed by 2-oxoisovalerate dehydrogenase E1 component subunit alpha: BCKDHA; 2-oxoisovalerate dehydrogenase E1 component subunit beta: BCKDHB.
3) [Dihydrolipoyllysine-residue (2-methylpropanoyl)transferase] S-(3-methylbutanoyl)dihydrolipoyllysine => 3-Methylbutanoyl-CoA + Enzyme N6-(dihydrolipoyl)lysine. 3-Methylbutanoyl-CoA + Enzyme N6-(dihydrolipoyl)lysine <=> CoA + [Dihydrolipoyllysine-residue (2-methylpropanoyl)transferase] S-(3-methylbutanoyl)dihydrolipoyllysine (R04097, EC 2.3.1.168). Catalysed by 2-oxoisovalerate dehydrogenase E2 component (dihydrolipoyl transacylase): DBT (141103443).
4) Enzyme N6-(dihydrolipoyl)lysine => Enzyme N6-(lipoyl)lysine. Enzyme N6-(dihydrolipoyl)lysine + NAD+ <=> Enzyme N6-(lipoyl)lysine + NADH + H+ (R07618, EC 1.8.1.4). Catalysed by dihydrolipoyl dehydrogenase: DLD (141131886).
5) From the product of step 3: 3-Methylbutanoyl-CoA => 3-Methylcrotonyl-CoA. 3-Methylbutanoyl-CoA + FAD <=> 3-Methylcrotonyl-CoA + FADH2 (R04095, EC 1.3.8.7). Catalysed by acyl-CoA dehydrogenase: ACADM (141103756).
6) 3-Methylcrotonyl-CoA => 3-Methylglutaconyl-CoA. ATP + 3-Methylcrotonyl-CoA + HCO3- <=> ADP + Orthophosphate + 3-Methylglutaconyl-CoA (R04138, EC 6.4.1.4). Catalysed by 3-methylcrotonyl-CoA carboxylase alpha subunit: MCCC1 (141139798); 3-methylcrotonyl-CoA carboxylase beta subunit: 141103781, MCCC2 (141135022).
7) 3-Methylglutaconyl-CoA <=> (S)-3-Hydroxy-3-methylglutaryl-CoA. (S)-3-Hydroxy-3-methylglutaryl-CoA <=> 3-Methylglutaconyl-CoA + H2O (R02085, EC 4.2.1.18). Catalysed by methylglutaconyl-CoA hydratase: AUH (141146122).
8) (S)-3-Hydroxy-3-methylglutaryl-CoA => Acetoacetate. (S)-3-Hydroxy-3-methylglutaryl-CoA <=> Acetyl-CoA + Acetoacetate (R01360, EC 4.1.3.4). Catalysed by hydroxymethylglutaryl-CoA lyase: 141131675, HMGCLL1 (141139998).

[Propanoyl-CoA metabolism, propanoyl-CoA => succinyl-CoA (module M00741, complete in this genome)]
1) Propanoyl-CoA => (S)-Methylmalonyl-CoA. ATP + Propanoyl-CoA + HCO3- <=> ADP + Orthophosphate + (S)-Methylmalonyl-CoA (R01859, EC 6.4.1.3). Catalysed by propionyl-CoA carboxylase alpha subunit: PCCA (141127701); propionyl-CoA carboxylase beta subunit: PCCB (141139421).
2) (S)-Methylmalonyl-CoA <=> (R)-Methylmalonyl-CoA. (R)-Methylmalonyl-CoA <=> (S)-Methylmalonyl-CoA (R02765, EC 5.1.99.1). Catalysed by methylmalonyl-CoA/ethylmalonyl-CoA epimerase: MCEE (141131508).
3) (R)-Methylmalonyl-CoA <=> Succinyl-CoA (R00833, EC 5.4.99.2). Catalysed by methylmalonyl-CoA mutase: MMUT (141139278).

[Further reactions]
3-Methyl-2-oxobutanoic acid + Thiamin diphosphate => 2-Methyl-1-hydroxypropyl-ThPP. 3-Methyl-2-oxobutanoic acid + Thiamin diphosphate <=> 2-Methyl-1-hydroxypropyl-ThPP + CO2 (R07599, EC 1.2.4.4). Catalysed by 2-oxoisovalerate dehydrogenase E1 component subunit alpha: BCKDHA; 2-oxoisovalerate dehydrogenase E1 component subunit beta: BCKDHB.
2-Methyl-1-hydroxypropyl-ThPP + Enzyme N6-(lipoyl)lysine <=> [Dihydrolipoyllysine-residue (2-methylpropanoyl)transferase] S-(2-methylpropanoyl)dihydrolipoyllysine + Thiamin diphosphate (R07600, EC 1.2.4.4). Catalysed by 2-oxoisovalerate dehydrogenase E1 component subunit alpha: BCKDHA; 2-oxoisovalerate dehydrogenase E1 component subunit beta: BCKDHB.
(S)-3-Methyl-2-oxopentanoic acid + Thiamin diphosphate => 2-Methyl-1-hydroxybutyl-ThPP. (S)-3-Methyl-2-oxopentanoic acid + Thiamin diphosphate <=> 2-Methyl-1-hydroxybutyl-ThPP + CO2 (R07603, EC 1.2.4.4). Catalysed by 2-oxoisovalerate dehydrogenase E1 component subunit alpha: BCKDHA; 2-oxoisovalerate dehydrogenase E1 component subunit beta: BCKDHB.
Enzyme N6-(lipoyl)lysine + 2-Methyl-1-hydroxybutyl-ThPP => [Dihydrolipoyllysine-residue (2-methylpropanoyl)transferase] S-(2-methylbutanoyl)dihydrolipoyllysine + Thiamin diphosphate. 2-Methyl-1-hydroxybutyl-ThPP + Enzyme N6-(lipoyl)lysine <=> [Dihydrolipoyllysine-residue (2-methylpropanoyl)transferase] S-(2-methylbutanoyl)dihydrolipoyllysine + Thiamin diphosphate (R07604, EC 1.2.4.4). Catalysed by 2-oxoisovalerate dehydrogenase E1 component subunit alpha: BCKDHA; 2-oxoisovalerate dehydrogenase E1 component subunit beta: BCKDHB.
[Dihydrolipoyllysine-residue (2-methylpropanoyl)transferase] S-(2-methylbutanoyl)dihydrolipoyllysine => (S)-2-Methylbutanoyl-CoA + Enzyme N6-(dihydrolipoyl)lysine. (S)-2-Methylbutanoyl-CoA + Enzyme N6-(dihydrolipoyl)lysine <=> CoA + [Dihydrolipoyllysine-residue (2-methylpropanoyl)transferase] S-(2-methylbutanoyl)dihydrolipoyllysine (R03174, EC 2.3.1.168). Catalysed by 2-oxoisovalerate dehydrogenase E2 component (dihydrolipoyl transacylase): DBT.
(S)-2-Methylbutanoyl-CoA => 2-Methylbut-2-enoyl-CoA. (S)-2-Methylbutanoyl-CoA + Acceptor <=> 2-Methylbut-2-enoyl-CoA + Reduced acceptor (R03172, EC 1.3.8.1, 1.3.8.5, 1.3.8.7). Catalysed by butyryl-CoA dehydrogenase: ACADS (141142869); acyl-CoA dehydrogenase: ACADM; short-chain 2-methylacyl-CoA dehydrogenase: ACADSB (141105660).
2-Methylbut-2-enoyl-CoA => (2S,3S)-3-Hydroxy-2-methylbutanoyl-CoA. (2S,3S)-3-Hydroxy-2-methylbutanoyl-CoA <=> 2-Methylbut-2-enoyl-CoA + H2O (R04204, EC 4.2.1.17). Catalysed by enoyl-CoA hydratase: ECHS1 (141106287); enoyl-CoA hydratase / 3-hydroxyacyl-CoA dehydrogenase / 3,2-trans-enoyl-CoA isomerase: EHHADH (141146819); enoyl-CoA hydratase / long-chain 3-hydroxyacyl-CoA dehydrogenase: HADHA (141139135).
(2S,3S)-3-Hydroxy-2-methylbutanoyl-CoA <=> 2-Methylacetoacetyl-CoA. (2S,3S)-3-Hydroxy-2-methylbutanoyl-CoA + NAD+ <=> 2-Methylacetoacetyl-CoA + NADH + H+ (R04203, EC 1.1.1.178, 1.1.1.35). Catalysed by 3-hydroxyacyl-CoA dehydrogenase: HADH (141110630); enoyl-CoA hydratase / 3-hydroxyacyl-CoA dehydrogenase / 3,2-trans-enoyl-CoA isomerase: EHHADH; 3-hydroxyacyl-CoA dehydrogenase / 3-hydroxy-2-methylbutyryl-CoA dehydrogenase: HSD17B10 (141108804).
2-Methylacetoacetyl-CoA => Propanoyl-CoA + Acetyl-CoA. Propanoyl-CoA + Acetyl-CoA <=> CoA + 2-Methylacetoacetyl-CoA (R00927, EC 2.3.1.16). Catalysed by acetyl-CoA acyltransferase 2: ACAA2 (141131838); acetyl-CoA acyltransferase: HADHB (141139136); acetyl-CoA acyltransferase 1: ACAA1 (141144727).
Acetyl-CoA <=> Acetoacetyl-CoA. 2 Acetyl-CoA <=> CoA + Acetoacetyl-CoA (R00238, EC 2.3.1.16, 2.3.1.9). Catalysed by acetyl-CoA C-acetyltransferase: ACAT1 (141127237), ACAT2 (141140546); acetyl-CoA acyltransferase 2: ACAA2; acetyl-CoA acyltransferase: HADHB; acetyl-CoA acyltransferase 1: ACAA1.
Acetyl-CoA + Acetoacetyl-CoA => (S)-3-Hydroxy-3-methylglutaryl-CoA. (S)-3-Hydroxy-3-methylglutaryl-CoA + CoA <=> Acetyl-CoA + H2O + Acetoacetyl-CoA (R01978, EC 2.3.3.10). Catalysed by hydroxymethylglutaryl-CoA synthase: HMGCS1 (141132917).
[Dihydrolipoyllysine-residue (2-methylpropanoyl)transferase] S-(2-methylpropanoyl)dihydrolipoyllysine => 2-Methylpropanoyl-CoA + Enzyme N6-(dihydrolipoyl)lysine. 2-Methylpropanoyl-CoA + Enzyme N6-(dihydrolipoyl)lysine <=> CoA + [Dihydrolipoyllysine-residue (2-methylpropanoyl)transferase] S-(2-methylpropanoyl)dihydrolipoyllysine (R02662, EC 2.3.1.168). Catalysed by 2-oxoisovalerate dehydrogenase E2 component (dihydrolipoyl transacylase): DBT.
2-Methylpropanoyl-CoA => 2-Methylprop-2-enoyl-CoA. 2-Methylpropanoyl-CoA + Acceptor <=> 2-Methylprop-2-enoyl-CoA + Reduced acceptor (R02661, EC 1.3.8.1, 1.3.8.5, 1.3.8.7, 1.3.99.-). Catalysed by butyryl-CoA dehydrogenase: ACADS; acyl-CoA dehydrogenase: ACADM; short-chain 2-methylacyl-CoA dehydrogenase: ACADSB; isobutyryl-CoA dehydrogenase: ACAD8 (141111314).
2-Methylprop-2-enoyl-CoA => (S)-3-Hydroxyisobutyryl-CoA. 2-Methylprop-2-enoyl-CoA + H2O <=> (S)-3-Hydroxyisobutyryl-CoA (R04224, EC 4.2.1.17). Catalysed by enoyl-CoA hydratase: ECHS1; enoyl-CoA hydratase / 3-hydroxyacyl-CoA dehydrogenase / 3,2-trans-enoyl-CoA isomerase: EHHADH; enoyl-CoA hydratase / long-chain 3-hydroxyacyl-CoA dehydrogenase: HADHA.
(S)-3-Hydroxyisobutyryl-CoA => (S)-3-Hydroxyisobutyrate. (S)-3-Hydroxyisobutyryl-CoA + H2O <=> CoA + (S)-3-Hydroxyisobutyrate (R05064, EC 3.1.2.4). Catalysed by 3-hydroxyisobutyryl-CoA hydrolase: HIBCH (141146707).
(S)-3-Hydroxyisobutyrate <=> (S)-Methylmalonate semialdehyde. (S)-3-Hydroxyisobutyrate + NAD+ <=> (S)-Methylmalonate semialdehyde + NADH + H+ (R05066, EC 1.1.1.31). Catalysed by 3-hydroxyisobutyrate dehydrogenase: 141145954.
(S)-Methylmalonate semialdehyde => Methylmalonate. (S)-Methylmalonate semialdehyde + NAD+ + H2O <=> Methylmalonate + NADH + H+ (R03869, EC 1.2.1.3). Catalysed by aldehyde dehydrogenase (NAD+): ALDH1B1 (141101922), ALDH16A1 (141110757), ALDH3A2 (141128138), ALDH2 (141139795); aldehyde dehydrogenase family 9 member A1: ALDH9A1 (141103350); aldehyde dehydrogenase family 7 member A1: ALDH7A1 (141139016).
Methylmalonate => (R)-Methylmalonyl-CoA. Methylmalonate + CoA + ATP <=> (R)-Methylmalonyl-CoA + AMP + Diphosphate (R03383, EC 6.2.1.-). Catalysed by malonyl-CoA/methylmalonyl-CoA synthetase: ACSF3 (141112847).
(S)-Methylmalonate semialdehyde => Methylmalonate. Methylmalonate + Hydrogen peroxide <=> (S)-Methylmalonate semialdehyde + Oxygen + H2O (R03871, EC 1.2.3.1). Catalysed by aldehyde oxidase: 141146728.
3-Methylcrotonyl-CoA <=> 3-Hydroxyisovaleryl-CoA. 3-Hydroxyisovaleryl-CoA <=> 3-Methylcrotonyl-CoA + H2O (R04137, EC 4.2.1.17). Catalysed by enoyl-CoA hydratase: ECHS1; enoyl-CoA hydratase / 3-hydroxyacyl-CoA dehydrogenase / 3,2-trans-enoyl-CoA isomerase: EHHADH; enoyl-CoA hydratase / long-chain 3-hydroxyacyl-CoA dehydrogenase: HADHA.
Acetoacetate <=> Acetoacetyl-CoA. Succinyl-CoA + Acetoacetate <=> Succinate + Acetoacetyl-CoA (R00410, EC 2.8.3.5). Catalysed by 3-oxoacid CoA-transferase: OXCT1 (141132841).
Acetoacetate => Acetoacetyl-CoA. ATP + Acetoacetate + CoA <=> AMP + Diphosphate + Acetoacetyl-CoA (R01357, EC 6.2.1.16). Catalysed by acetoacetyl-CoA synthetase: AACS (141140570).
L-Valine <=> 3-Methyl-2-oxobutanoic acid. L-Valine + 2-Oxoglutarate <=> 3-Methyl-2-oxobutanoic acid + L-Glutamate (R01214, EC 2.6.1.42). Catalysed by branched-chain amino acid aminotransferase: 141110956, BCAT1.
(R)-3-Amino-2-methylpropanoate <=> 2-Methyl-3-oxopropanoate. (R)-3-Amino-2-methylpropanoate + Pyruvate <=> 2-Methyl-3-oxopropanoate + L-Alanine (R02050, EC 2.6.1.40). Catalysed by alanine-glyoxylate transaminase / (R)-3-amino-2-methylpropionate-pyruvate transaminase: AGXT2 (141132498).
2-Methyl-3-oxopropanoate => Propanoyl-CoA. 2-Methyl-3-oxopropanoate + CoA + NAD+ <=> Propanoyl-CoA + CO2 + NADH + H+ (R00922, EC 1.2.1.27). Catalysed by malonate-semialdehyde dehydrogenase (acetylating) / methylmalonate-semialdehyde dehydrogenase: ALDH6A1 (141116486).
L-Isoleucine => (S)-3-Methyl-2-oxopentanoic acid. L-Isoleucine + H2O + Oxygen <=> (S)-3-Methyl-2-oxopentanoic acid + Ammonia + Hydrogen peroxide (R02197, EC 1.4.3.2). Catalysed by L-amino-acid oxidase: 141110997.
L-Isoleucine <=> (S)-3-Methyl-2-oxopentanoic acid. L-Isoleucine + 2-Oxoglutarate <=> (S)-3-Methyl-2-oxopentanoic acid + L-Glutamate (R02199, EC 2.6.1.42). Catalysed by branched-chain amino acid aminotransferase: 141110956, BCAT1.
L-3-Aminoisobutanoate <=> (S)-Methylmalonate semialdehyde. L-3-Aminoisobutanoate + 2-Oxoglutarate <=> (S)-Methylmalonate semialdehyde + L-Glutamate (R04188, EC 2.6.1.22). Catalysed by 4-aminobutyrate aminotransferase / (S)-3-amino-2-methylpropionate transaminase: ABAT (141146609).

[Modules complete in this genome]
Leucine degradation, leucine => acetoacetate + acetyl-CoA (M00036)
Propanoyl-CoA metabolism, propanoyl-CoA => succinyl-CoA (M00741)
